Pyrimidine catabolism in Anaerocolumna xylanovorans DSM 12503
Subsystem of EMBL GEMs Anaerocolumna xylanovorans DSM 12503, a genome-scale metabolic model of Anaerocolumna xylanovorans DSM 12503. It holds 3 reactions and 2 genes.
The model file names no subsystems; reactions are grouped by the subsystem or pathway that their identifiers have in BiGG, VMH, KEGG or MetaCyc, so a group may be only a fragment of its pathway.

- 5,6-dihydrouracil + H2O -> H+ + N-Carbamoyl-beta-alanine in the cytosol. Dihydropyrimidinase (5,6-dihydrouracil) (EC 3.5.2.2), no gene assigned.
- 2 H+ + H2O + N-Carbamoyl-beta-alanine -> Beta-Alanine + CO2 + Ammonium in the cytosol. B-ureidopropionase (EC 3.5.1.6), encoded by WP_073589026.1.
- 5,6-dihydrouracil + NADP+ <-> H+ + NADPH + Uracil in the cytosol. Dihydrouracil dehydrogenase (NADP) (EC 1.3.1.2), encoded by WP_073589025.1.